Organism: Mimulus guttatus
Source: PlantRegMap
Method: promoter scan with the factor's binding motif, no further support

Genes with the motif in their promoter (699):
Migut.F00435 Migut.E01824 Migut.N00465 Migut.D00669 Migut.F02008 Migut.J01826 Migut.H01536 Migut.H00508 Migut.M00869 Migut.C01075 Migut.N01354 Migut.M01269 Migut.A00303 Migut.G01091 Migut.N01249 Migut.M00349 Migut.N02128 Migut.A00120 Migut.M02002 Migut.D01445 Migut.H00826 Migut.F00665 Migut.E00463 Migut.K00070 Migut.N01711
Migut.O00820 Migut.B00339 Migut.L01339 Migut.E01380 Migut.K00654 Migut.F00999 Migut.E00968 Migut.L00669 Migut.L00610 Migut.E00501 Migut.E01693 Migut.F01699 Migut.B01659 Migut.L01428 Migut.G00119 Migut.O00412 Migut.C00055 Migut.F00089 Migut.D02518 Migut.H01598 Migut.J00923 Migut.M00159 Migut.O00647 Migut.D00733 Migut.M01962
Migut.B00422 Migut.E00851 Migut.C01252 Migut.L00136 Migut.F01465 Migut.E01579 Migut.G01239 Migut.H01482 Migut.H02191 Migut.N03166 Migut.N01876 Migut.N00883 Migut.L00188 Migut.C00442 Migut.L01147 Migut.N02448 Migut.G00387 Migut.N02172 Migut.M01511 Migut.L00747 Migut.F01843 Migut.L00998 Migut.M00446 Migut.A00246 Migut.M01282
Migut.F02078 Migut.H01454 Migut.M00445 Migut.H00573 Migut.D01906 Migut.D02133 Migut.I00875 Migut.B00335 Migut.F00807 Migut.E00723 Migut.N02881 Migut.K00816 Migut.J00664 Migut.J00809 Migut.J01006 Migut.J01658 Migut.J01529 Migut.D02276 Migut.L01255 Migut.H00682 Migut.J00406 Migut.K01345 Migut.H02069 Migut.J00654 Migut.B00114
Migut.J00208 Migut.F01596 Migut.L01382 Migut.K00423 Migut.H00636 Migut.N01465 Migut.J00084 Migut.H02239 Migut.J01466 Migut.D01287 Migut.J01541 Migut.A00997 Migut.I00120 Migut.N03296 Migut.M01652 Migut.M00293 Migut.L00049 Migut.N00440 Migut.N02909 Migut.M01303 Migut.H00287 Migut.N03335 Migut.M00338 Migut.H01516 Migut.F00378
Migut.H02370 Migut.F00682 Migut.A00373 Migut.D00372 Migut.E00332 Migut.K00557 Migut.G00240 Migut.K00905 Migut.O00785 Migut.B00398 Migut.M01497 Migut.D02519 Migut.F01055 Migut.F00460 Migut.L01361 Migut.B00076 Migut.M01217 Migut.L01886 Migut.M00049 Migut.L01355 Migut.K00929 Migut.B01759 Migut.O00301 Migut.E00971 Migut.D01168
Migut.L01049 Migut.K01367 Migut.D00089 Migut.B00318 Migut.N01208 Migut.N03193 Migut.D00690 Migut.K00457 Migut.M01429 Migut.B00734 Migut.G00326 Migut.M01683 Migut.J00032 Migut.E00340 Migut.O00837 Migut.B00837 Migut.G00772 Migut.J00233 Migut.D02465 Migut.E01137 Migut.L00040 Migut.H00654 Migut.K00766 Migut.D02318 Migut.M01226
Migut.E00310 Migut.N00215 Migut.C01253 Migut.H01628 Migut.E00557 Migut.J01830 Migut.N02359 Migut.L00688 Migut.N00193 Migut.L01926 Migut.M00160 Migut.C01314 Migut.L01174 Migut.M01794 Migut.D00694 Migut.K00149 Migut.F00382 Migut.C01245 Migut.C00810 Migut.F00548 Migut.E00123 Migut.E00344 Migut.H01288 Migut.G00544 Migut.B01805
Migut.G00510 Migut.H00010 Migut.K01161 Migut.B00336 Migut.L01946 Migut.K01493 Migut.H01738 Migut.H01468 Migut.D00412 Migut.H00917 Migut.M01949 Migut.J00749 Migut.H01131 Migut.M01170 Migut.C00214 Migut.C00847 Migut.L01635 Migut.H01725 Migut.K00247 Migut.B00471 Migut.D02568 Migut.E01020 Migut.D01867 Migut.A00749 Migut.N02166
Migut.E00251 Migut.C00570 Migut.L00160 Migut.M01235 Migut.J00955 Migut.E00901 Migut.D00832 Migut.M01743 Migut.N02222 Migut.L00959 Migut.J01583 Migut.K01381 Migut.C00237 Migut.C00673 Migut.B01784 Migut.D01841 Migut.N00812 Migut.C01058 Migut.J00121 Migut.F00358 Migut.F01865 Migut.B01149 Migut.B01871 Migut.E00855 Migut.M00758
Migut.N01872 Migut.N03250 Migut.J01164 Migut.H00605 Migut.J00727 Migut.N02578 Migut.N02591 Migut.H01886 Migut.E01580 Migut.J00593 Migut.N02732 Migut.F01242 Migut.L00873 Migut.N01070 Migut.L00048 Migut.M01054 Migut.E00078 Migut.C00907 Migut.A00264 Migut.M00972 Migut.L00608 Migut.E00191 Migut.A00752 Migut.A00247 Migut.I00123
Migut.L01977 Migut.M01414 Migut.H00566 Migut.B01215 Migut.G00068 Migut.K00398 Migut.M01327 Migut.F00228 Migut.H02091 Migut.L01624 Migut.J00385 Migut.A00655 Migut.H01544 Migut.J01432 Migut.D01307 Migut.H02244 Migut.J00082 Migut.B00489 Migut.K01438 Migut.N01722 Migut.G01125 Migut.N02638 Migut.N01985 Migut.C00651 Migut.C01380
Migut.I00935 Migut.N03053 Migut.E00326 Migut.N00763 Migut.N01749 Migut.E00749 Migut.G00413 Migut.N02818 Migut.N02126 Migut.M00029 Migut.D01206 Migut.H00570 Migut.F00549 Migut.K00089 Migut.G00888 Migut.D00211 Migut.F00977 Migut.J01765 Migut.N00702 Migut.D00082 Migut.N01518 Migut.N01752 Migut.F00458 Migut.I00050 Migut.O00196
Migut.C00326 Migut.K00148 Migut.N01050 Migut.E00810 Migut.I00994 Migut.N00976 Migut.B00183 Migut.J00521 Migut.L01654 Migut.H01556 Migut.D00944 Migut.L00418 Migut.N01014 Migut.B01807 Migut.D02176 Migut.M01619 Migut.I00503 Migut.L00466 Migut.O00441 Migut.H00787 Migut.N00659 Migut.N01145 Migut.B00369 Migut.H02072 Migut.N00682
Migut.N01513 Migut.I00538 Migut.M01202 Migut.I00034 Migut.D00377 Migut.D02136 Migut.A00931 Migut.K00618 Migut.D01324 Migut.H01262 Migut.E00636 Migut.L01983 Migut.N02146 Migut.C01362 Migut.F00276 Migut.L00924 Migut.B00492 Migut.E00989 Migut.M00368 Migut.C00496 Migut.C00222 Migut.L00330 Migut.L01848 Migut.H00247 Migut.M01597
Migut.G00497 Migut.B01137 Migut.H01897 Migut.D02045 Migut.B00242 Migut.H01619 Migut.L00261 Migut.E01692 Migut.M01172 Migut.L02005 Migut.J01615 Migut.J00255 Migut.N02552 Migut.F00120 Migut.N02751 Migut.C00528 Migut.H01367 Migut.H01208 Migut.G00991 Migut.E00018 Migut.J00647 Migut.E00719 Migut.B01826 Migut.G00891 Migut.M00306
Migut.N00986 Migut.H00083 Migut.E01088 Migut.A00273 Migut.A01215 Migut.D01229 Migut.N02147 Migut.N01333 Migut.K00493 Migut.B01496 Migut.D01523 Migut.J00824 Migut.A00206 Migut.F01029 Migut.B00655 Migut.I00697 Migut.M01720 Migut.G01326 Migut.M00997 Migut.A00357 Migut.O00966 Migut.M01518 Migut.B01755 Migut.J00930 Migut.C01235
Migut.A00036 Migut.L01567 Migut.G00545 Migut.D02265 Migut.M00105 Migut.I00821 Migut.N02533 Migut.D01638 Migut.B00079 Migut.F00722 Migut.N02317 Migut.A00645 Migut.N02148 Migut.B00221 Migut.L00357 Migut.N00062 Migut.M00360 Migut.J00656 Migut.K00835 Migut.K00784 Migut.A00087 Migut.M01376 Migut.M01507 Migut.D02087 Migut.B00571
Migut.L00017 Migut.I00048 Migut.N02558 Migut.C00025 Migut.N00657 Migut.G00361 Migut.J00755 Migut.N03102 Migut.O00915 Migut.B00483 Migut.K01153 Migut.E00708 Migut.M00064 Migut.H01684 Migut.N01707 Migut.B01693 Migut.H00078 Migut.K00617 Migut.H01714 Migut.J01375 Migut.D00935 Migut.I00198 Migut.D02479 Migut.H00430 Migut.M01957
Migut.J00616 Migut.G00359 Migut.D00294 Migut.B00365 Migut.H00792 Migut.N03329 Migut.M01659 Migut.E00074 Migut.L01095 Migut.N01177 Migut.J01086 Migut.F02084 Migut.D01257 Migut.M01342 Migut.J01029 Migut.M01630 Migut.H00987 Migut.N00072 Migut.A00186 Migut.K01315 Migut.N02811 Migut.M01150 Migut.E01792 Migut.N02481 Migut.M01844
Migut.H01902 Migut.C00713 Migut.J00641 Migut.F01042 Migut.I00738 Migut.I00494 Migut.B01917 Migut.M01439 Migut.E01625 Migut.D00725 Migut.H01197 Migut.E01545 Migut.J00965 Migut.N02320 Migut.F01002 Migut.B01198 Migut.I01040 Migut.N03206 Migut.A00172 Migut.N01533 Migut.G01062 Migut.H00377 Migut.L00474 Migut.K00090 Migut.D01551
Migut.F00934 Migut.N03067 Migut.G00778 Migut.L00726 Migut.L00217 Migut.D00418 Migut.G00011 Migut.J00928 Migut.F01389 Migut.A01153 Migut.L01175 Migut.B00038 Migut.C01316 Migut.F00428 Migut.M01137 Migut.C00741 Migut.A00174 Migut.F02034 Migut.N02217 Migut.B01121 Migut.M00975 Migut.F00789 Migut.F01774 Migut.N00881 Migut.K00846
Migut.A00200 Migut.M01013 Migut.A00319 Migut.C01356 Migut.N01268 Migut.B00087 Migut.F00090 Migut.J00033 Migut.H01747 Migut.C00401 Migut.D00666 Migut.J00884 Migut.B01348 Migut.F01535 Migut.F01400 Migut.F00566 Migut.H01264 Migut.H01440 Migut.D00525 Migut.H00701 Migut.A00596 Migut.J00828 Migut.M00448 Migut.M01767 Migut.J00447
Migut.K00114 Migut.H02263 Migut.D02590 Migut.K00213 Migut.N02240 Migut.H00059 Migut.O00975 Migut.N00167 Migut.G00797 Migut.A00033 Migut.D00185 Migut.J00544 Migut.H01718 Migut.E01070 Migut.B00824 Migut.F00863 Migut.O00365 Migut.N00410 Migut.C00375 Migut.M01105 Migut.K01505 Migut.M00946 Migut.D02491 Migut.F00347 Migut.F00265
Migut.N03224 Migut.N03081 Migut.G01107 Migut.F00175 Migut.D01243 Migut.E00811 Migut.L00190 Migut.C00226 Migut.N02629 Migut.F00075 Migut.J01377 Migut.I00178 Migut.F00450 Migut.B00830 Migut.N01566 Migut.K00243 Migut.H02104 Migut.C01184 Migut.F02060 Migut.L01029 Migut.C01329 Migut.L00319 Migut.A00323 Migut.M00348 Migut.H01829
Migut.N02108 Migut.L01470 Migut.O00722 Migut.I00884 Migut.L01754 Migut.G00072 Migut.F00591 Migut.N03151 Migut.H00274 Migut.D00083 Migut.D01221 Migut.K00042 Migut.J00253 Migut.C00531 Migut.N01186 Migut.E00683 Migut.J01500 Migut.H01685 Migut.M00725 Migut.J00890 Migut.G01341 Migut.M00684 Migut.L00700 Migut.M01097 Migut.B00255
Migut.N03272 Migut.F00739 Migut.L01325 Migut.O00901 Migut.C01317 Migut.L00455 Migut.B00443 Migut.C00656 Migut.M00632 Migut.H00630 Migut.C00445 Migut.J00136 Migut.E00898 Migut.J01512 Migut.O00393 Migut.H00482 Migut.J00458 Migut.C01309 Migut.M02005 Migut.C01196 Migut.N01197 Migut.N01090 Migut.H00504 Migut.B00124 Migut.I00526
Migut.E01187 Migut.K00984 Migut.J00872 Migut.K00010 Migut.J00996 Migut.K00262 Migut.N02763 Migut.K01175 Migut.F00408 Migut.E01237 Migut.M01381 Migut.F01009 Migut.G00294 Migut.M00648 Migut.A00101 Migut.N02442 Migut.B00223 Migut.H02517 Migut.C00774 Migut.L00001 Migut.L01105 Migut.O00798 Migut.B00930 Migut.K01132

Regulon: Migut.D01635 targets
